Citric Acid Cycle in Nocardiopsis halotolerans DSM 44410
Subsystem of EMBL GEMs Nocardiopsis halotolerans DSM 44410, a genome-scale metabolic model of Nocardiopsis halotolerans DSM 44410. It holds 10 reactions and 12 genes.
The model file names no subsystems; reactions are grouped by the subsystem or pathway that their identifiers have in BiGG, VMH, KEGG or MetaCyc, so a group may be only a fragment of its pathway.

reaction | equation | compartment | EC | gene rule | PMID
Oxoglutarate dehydrogenase (dihydrolipoamide S-succinyltransferase) | CoA + S Succinyldihydrolipoamide → Succinyl-CoA + Dihydrolipoamide | cytosol | 2.3.1.61 | WP_083922344.1 | -
Fumarase | Fumarate + H2O ⇌ L-Malate | cytosol | 4.2.1.2 | WP_017571830.1 | -
Malate dehydrogenase | L-Malate + NAD+ ⇌ H+ + NADH + Oxaloacetate | cytosol | 1.1.1.37 | WP_017569818.1 or WP_017572075.1 | -
Citrate synthase | Acetyl-CoA + H2O + Oxaloacetate → Citrate + CoA + H+ | cytosol | 2.3.3.3 | WP_017572206.1 | -
Aconitase | Citrate ⇌ Isocitrate | cytosol | 4.2.1.3 | WP_017572606.1 or WP_051064690.1 | -
Aconitase (half-reaction B, Isocitrate hydro-lyase) | Cis-Aconitate + H2O ⇌ Isocitrate | cytosol | 4.2.1.3 | WP_017569386.1 or WP_051064690.1 | -
Isocitrate dehydrogenase (NADP) | Isocitrate + NADP+ ⇌ 2-Oxoglutarate + CO2 + NADPH | cytosol | 1.1.1.42 | WP_017571323.1 | -
2 oxoglutarate decarboxylase | 2-Oxoglutarate + H+ → CO2 + Succinic semialdehyde | cytosol | 4.1.1.71 | WP_017570492.1 or WP_040684940.1 | -
Aconitase (half-reaction A, Citrate hydro-lyase) | Citrate ⇌ Cis-Aconitate + H2O | cytosol | 4.2.1.3 | WP_017569386.1 or WP_051064690.1 | -
Citrate lyase | Citrate → Acetate + Oxaloacetate | cytosol | 4.1.3.6 | WP_017573169.1 | -

Genes: WP_017572606.1, WP_051064690.1, WP_017569386.1, WP_083922344.1, WP_017573169.1, WP_017572206.1, WP_017571830.1, WP_017571323.1, WP_017569818.1, WP_017572075.1, WP_017570492.1, WP_040684940.1